Protein homeostasis > proteolysis > protease inhibitor activities
Quercus lobata, MapMan bin assignment (PLAZA 5.0)

Identifier: 19.4.6
Parent bin: Protein homeostasis > proteolysis
Child terms with annotated genes: Protein homeostasis > proteolysis > protease inhibitor activities > Serpin protease inhibitor (8); Protein homeostasis > proteolysis > protease inhibitor activities > Kunitz protease inhibitor (6); Protein homeostasis > proteolysis > protease inhibitor activities > PR6 protease inhibitor (4); Protein homeostasis > proteolysis > protease inhibitor activities > Cystatin protease inhibitor (10)

Protein homeostasis > proteolysis > protease inhibitor activities > Serpin protease inhibitor (8):
- LOC115990794 (serpin-ZXA-like)
- QL09p001687
- LOC115962180 (serpin-ZX-like)
- QL05p058806
- QL01p004168
- LOC115960003 (serpin-ZX-like)
- SERPIN1 (Serine protease inhibitor (SERPIN) family protein)
- LOC115962269 (serpin-ZX-like)

Protein homeostasis > proteolysis > protease inhibitor activities > Kunitz protease inhibitor (6):
LOC115960490, LOC115960694, QL09p011646, LOC115960733, LOC115962789, LOC115960627

Protein homeostasis > proteolysis > protease inhibitor activities > PR6 protease inhibitor (4):
- QL06p015871
- QL06p015876
- QL06p015886
- QL06p015901

Protein homeostasis > proteolysis > protease inhibitor activities > Cystatin protease inhibitor (10):
- CYSB (cystatin B)
- LOC115952974 (cysteine proteinase inhibitor 12-like)
- LOC115980922 (cysteine proteinase inhibitor-like)
- LOC115991022 (cysteine proteinase inhibitor 1-like)
- QL04p088219
- QL04p088239
- QL05p069211
- QL05p069213
- QL05p069289
- QL06p027589
